beta-Alanine metabolism in Leishmania donovani
Subsystem of Path2Models BMID000000142254, a genome-scale metabolic model of Leishmania donovani. It holds 5 reactions and 5 genes.
The model assigns no subsystems; reactions are grouped by the KEGG pathway of their KEGG reaction, so a group may be only a fragment of its pathway. Arrows are two-way because the pipeline did not curate directions.

1. S-adenosylmethioninamine:spermidine 3-aminopropyltransferase, EC 2.5.1.16, 2.5.1.22
   H(+) + 5'-S-methyl-5'-thioadenosine + spermine(4+) <=> spermidine(3+) + S-adenosylmethioninaminium  (intracellular)
   Genes: LDBPK_040570

2. Propanoyl-CoA:(acceptor) 2,3-oxidoreductase, EC 1.3.8.7, 1.3.99.3
   H(+) + propionyl-CoA(4-) + FAD <=> H(+) + FADH2 + acryloyl-CoA(4-)  (intracellular)
   Genes: LDBPK_060910

3. 3-Hydroxypropionyl-CoA hydro-lyase, EC 4.2.1.116, 4.2.1.17
   H2O + acryloyl-CoA(4-) <=> 3-hydroxypropanoyl-CoA(4-)  (intracellular)
   Genes: LDBPK_292420

4. R03158, EC 3.1.2.4
   H(+) + CoA + 3-hydroxypropanoate <=> 3-hydroxypropanoyl-CoA(4-) + H2O  (intracellular)
   Genes: LDBPK_323830

5. malonyl-CoA carboxy-lyase (acetyl-CoA-forming), EC 4.1.1.9
   H(+) + malonyl-CoA(5-) <=> CO(2) + acetyl-CoA(4-)  (intracellular)
   Genes: LDBPK_070820

Genes: LDBPK_040570, LDBPK_060910, LDBPK_292420, LDBPK_323830, LDBPK_070820